Gut microbiome atlas model msp_0009: Lysine biosynthesis
Organism: [Clostridium] bolteae (metagenomic species pangenome msp_0009)
17 reactions.
The model file names no subsystems; reactions are grouped by the subsystem or pathway that their identifiers have in BiGG, VMH, KEGG or MetaCyc, so a group may be only a fragment of its pathway.

1. 2-Hydroxybutane-1,2,4-tricarboxylate 2-oxoglutarate-lyase, EC 2.3.3.14, 4.1.3.21
   H2O + Acetyl-CoA + 2-Oxoglutarate → CoA + H+ + Homocitrate  (cytosol)

2. 2-Hydroxybutane-1,2,4-tricarboxylate hydro-lyase, EC 4.2.1.36, 4.2.1.79
   Homocitrate ⇌ H2O + cis-Homoaconitate  (cytosol)

3. Homoisocitrate hydro-lyase, EC 4.2.1.36
   Homoisocitrate ⇌ H2O + cis-Homoaconitate  (cytosol)

4. L-2-Aminoadipate:2-oxoglutarate aminotransferase, EC 2.6.1.39
   2-Oxoglutarate + L-2-Aminoadipate ⇌ L-Glutamate + 2-Oxoadipate  (cytosol)

5. Acetyl-L,L-diaminopimelate aminotransferase, EC 2.6.1.-
   2-Oxoglutarate + N-acetyl-LL-2,6-diaminopimelate ⇌ L-Glutamate + L-2-Acetamido-6-oxopimelate  (cytosol)

6. N-Succinyl-L-2,6-diaminoheptanedioate:2-ocoglytarate, EC 2.6.1.17
   2-Oxoglutarate + N-Succinyl-L-2,6-diaminopimelate ⇌ L-Glutamate + N-Succinyl-L-2-amino-6-oxopimelate  (cytosol)

7. Acetyl-CoA:L-2,3,4,5-tetrahydrodipicolinate N2-acetyltransferase, EC 2.3.1.89
   H2O + Acetyl-CoA + tetrahydrodipicolinate ⇌ CoA + L-2-Acetamido-6-oxopimelate  (cytosol)

8. N6-Acetyl-LL-2,6-diaminoheptanedioate amidohydrolase, EC 3.5.1.47
   H2O + N-acetyl-LL-2,6-diaminopimelate → Acetate + LL-2,6-Diaminopimelate  (cytosol)

9. N-Succinyl-LL-2,6-diaminoheptanedioate amidohydrolase, EC 3.5.1.18
   H2O + N-Succinyl-L-2,6-diaminopimelate ⇌ Succinate + LL-2,6-Diaminopimelate  (cytosol)

10. LL-2,6-Diaminoheptanedioate 2-epimerase, EC 5.1.1.7
   LL-2,6-Diaminopimelate ⇌ meso-2,6-Diaminopimelate  (cytosol)

11. meso-2,6-Diaminoheptanedioate carboxy-lyase, EC 4.1.1.20
   H+ + meso-2,6-Diaminopimelate → CO2 + L-Lysine  (cytosol)

12. meso-2,6-diaminoheptanedioate:NADP+ oxidoreductase (deaminating), EC 1.4.1.16
   H2O + NADP + meso-2,6-Diaminopimelate ⇌ NADPH + NH3 + H+ + L-2-Amino-6-oxopimelate  (cytosol)

13. UDP-N-acetylmuramoyl-L-alanyl-D-glutamate:meso-2,6-, EC 6.3.2.13
   ATP + meso-2,6-Diaminopimelate + UDP-N-acetylmuramoyl-L-alanyl-D-glutamate → ADP + Phosphate + H+ + UDP-N-acetylmuramoyl-L-alanyl-D-gamma-glutamyl-meso-2-6-diaminopimelate  (cytosol)

14. UDP-N-acetylmuramoyl-L-alanyl-D-glutamyl-meso-2,6-, EC 6.3.2.10, 6.3.2.15
   ATP + Ala-Ala + UDP-N-acetylmuramoyl-L-alanyl-D-gamma-glutamyl-meso-2-6-diaminopimelate → ADP + Phosphate + H+ + UDP-N-acetylmuramoyl-L-alanyl-D-glutamyl-6-carboxy-L-lysyl-D-alanyl- D-alanine  (cytosol)

15. LL-2,6-diaminoheptanedioate:2-oxoglutarate aminotransferase, EC 2.6.1.83
   2-Oxoglutarate + LL-2,6-Diaminopimelate → H2O + L-Glutamate + H+ + tetrahydrodipicolinate  (cytosol)

16. 2,3,4,5-Tetrahydrodipicolinate:NAD+ oxidoreductase, EC 1.3.1.26
   NAD + tetrahydrodipicolinate ⇌ NADH + H+ + Dihydrodipicolinate  (cytosol)

17. 2,3,4,5-Tetrahydrodipicolinate:NADP+ oxidoreductase, EC 1.3.1.26
   NADP + tetrahydrodipicolinate ⇌ NADPH + H+ + Dihydrodipicolinate  (cytosol)